Eef2
Organism: Rattus norvegicus (translated from human by orthology)
Evidence: text mining, prediction, high-throughput screens or automatic expansion of pathway diagrams; not curated as such by hand
Identifier: P05197
Protein name: Elongation factor 2

Text-mined or predicted regulation:
- Phosphorylation at Thr57 by A0A8I6AFH4 [REACH, Sparser; PMID 18583310, 19244119, 20300520, 20837011, 21278783, 21307130, 21945617, 23184662, 24167567, 24375939, 24945486, 25353002, 33344694, 33803156, 8312359]; Calm2 [REACH; PMID 22216903, 7548224]; Calm2-ps2 [REACH; PMID 22216903, 7548224]; A0A8I6B409 [REACH; PMID 22216903, 7548224]; Calm1 [REACH; PMID 22216903, 7548224]; Egf [BEL-Large-Corpus; PMID 17081983]; Htr2c [REACH; PMID 27821870]; Nup214 [REACH; PMID 18728285]; Trpm7 [REACH; PMID 21112387]; Ca2 [REACH, Sparser; PMID 7548224]; A6HJQ8 [REACH; PMID 31611819]; Bcat2 [REACH; PMID 32755574]; Camk2g [Sparser; PMID 7548224]
- Phosphorylation at Thr59 by A0A8I6AFH4 [Sparser; PMID 8312359]